Redox homeostasis > tocopherol biosynthesis > homogentisate phytyltransferase (VTE2/HPT)
Anthoceros agrestis, MapMan bin assignment (PLAZA 5.0)

Identifier: 10.6.3
Parent bin: Redox homeostasis > tocopherol biosynthesis

Genes assigned to this bin (1):
- AagrBONN_evm.TU.Sc2ySwM_228.4940
